Sphingolipid metabolism in Streptococcus vulneris
Subsystem of 2853160.3 (emmamglass/ProbioticsAndWomensHealth), a genome-scale metabolic model of Streptococcus vulneris. It holds 3 reactions and 6 genes.
The model file names no subsystems; reactions are grouped by the subsystem or pathway that their identifiers have in BiGG, VMH, KEGG or MetaCyc, so a group may be only a fragment of its pathway.
The model names genes by KEGG entries, such as sgw:D7D53_05520. These are probably homologs, not this organism's own genes.

1. R06099 (rxn15402_c), EC 3.2.1.23
   LacCer + H2O <=> alpha-D-Galactose + Glucocerebroside  (cytosol)
   Genes: sgw:D7D53_05520 or sgw:D7D53_05820 or smb:smi_1534

2. Sulfatide sulfohydrolase (rxn06798_c), EC 3.1.6.1, 3.1.6.8
   Sulfatide + H2O <=> Sulfate + H+ + Cerebroside  (cytosol)
   Genes: vir:X953_15095

3. Acylneuraminyl hydrolase (rxn15443_c), EC 3.2.1.18
   Cerebroside + 5-acetamido-3,5-dideoxy-D-glycero-beta-D-galacto-non-2-ulopyranosonate <=> GM4 + H2O  (cytosol)
   Genes: smb:smi_0601 or sgw:D7D53_06220

Genes: sgw:D7D53_05520, sgw:D7D53_05820, smb:smi_1534, smb:smi_0601, sgw:D7D53_06220, vir:X953_15095